Galactose metabolism in Streptomyces boncukensis

Class: Carbohydrate metabolism. Proteins placed by automatic annotation (unreviewed entries).

Member: galactokinase (EC 2.7.1.6). Genes: galK (G5C65_24740, A0A6G4X285)
  alpha-D-galactose + ATP = alpha-D-galactose 1-phosphate + ADP + H(+) [RHEA:13553]
Member: UDP-glucose--hexose-1-phosphate uridylyltransferase (EC 2.7.7.12). Genes: galT (G5C65_24750, A0A6G4X3N9)
  alpha-D-galactose 1-phosphate + UDP-alpha-D-glucose = alpha-D-glucose 1-phosphate + UDP-alpha-D-galactose [RHEA:13989]
Member: UDP-glucose 4-epimerase (EC 5.1.3.2). Genes: galE (G5C65_24745, A0A6G4X1T0), galE (G5C65_23620, A0A6G4X360)
  UDP-alpha-D-glucose = UDP-alpha-D-galactose [RHEA:22168]
